Organism: Pseudonocardia endophytica. Proteins placed by automatic annotation (unreviewed entries).

Member: purine-nucleoside phosphorylase (EC 2.4.2.1). Genes: EV378_4430 (A0A4R1HHT9)
  a purine 2'-deoxy-D-ribonucleoside + phosphate = a purine nucleobase + 2-deoxy-alpha-D-ribose 1-phosphate [RHEA:36431]

Pathway: purine nucleoside salvage (purine metabolism) in Pseudonocardia endophytica.
